Organism: Myxococcus xanthus DK 1622. Proteins placed by automatic annotation (unreviewed entries).

Member: methylenetetrahydrofolate reductase (NADH) (EC 1.5.1.54); methylenetetrahydrofolate reductase [NAD(P)H] (EC 1.5.1.20). Genes: metF (MXAN_3039, Q1D7X5)
  (6S)-5-methyl-5,6,7,8-tetrahydrofolate + NAD(+) = (6R)-5,10-methylene-5,6,7,8-tetrahydrofolate + NADH + H(+) [RHEA:19821]

Pathway: tetrahydrofolate interconversion (one-carbon metabolism) in Myxococcus xanthus DK 1622.
